# Glycine, serine and threonine metabolism - Natronorubrum aibiense
KEGG pathway nas00260
Organism: Natronorubrum aibiense (Prokaryotes > Archaea > Methanobacteriota > Natronorubrum)
Genes are placed on KEGG's reference pathway by orthology. The organism may not use every step.
Class: Metabolism > Amino acid metabolism

[Threonine biosynthesis, aspartate => homoserine => threonine (module M00018, complete in this genome)]
1) L-Aspartate => 4-Phospho-L-aspartate. ATP + L-Aspartate <=> ADP + 4-Phospho-L-aspartate (R00480, EC 2.7.2.4). Catalysed by aspartate kinase: GCU68_06315.
2) 4-Phospho-L-aspartate => L-Aspartate 4-semialdehyde. L-Aspartate 4-semialdehyde + Orthophosphate + NADP+ <=> 4-Phospho-L-aspartate + NADPH + H+ (R02291, EC 1.2.1.11). Catalysed by aspartate-semialdehyde dehydrogenase: asd (GCU68_14755).
3) L-Aspartate 4-semialdehyde <=> L-Homoserine. L-Homoserine + NAD+ <=> L-Aspartate 4-semialdehyde + NADH + H+ (R01773, EC 1.1.1.3). Catalysed by homoserine dehydrogenase: GCU68_02620. Alternatively: L-Homoserine + NADP+ <=> L-Aspartate 4-semialdehyde + NADPH + H+ (R01775, EC 1.1.1.3). Catalysed by homoserine dehydrogenase: GCU68_02620.
4) L-Homoserine => O-Phospho-L-homoserine. ATP + L-Homoserine <=> ADP + O-Phospho-L-homoserine (R01771, EC 2.7.1.39). Catalysed by homoserine kinase: GCU68_08820.
5) O-Phospho-L-homoserine => L-Threonine. O-Phospho-L-homoserine + H2O <=> L-Threonine + Orthophosphate (R01466, EC 4.2.3.1). Catalysed by threonine synthase: GCU68_02950, GCU68_01410, GCU68_20220, GCU68_04970.

[Glycine cleavage system (module M00621, complete in this genome)]
1) Glycine + Lipoylprotein <=> [Protein]-S8-aminomethyldihydrolipoyllysine + CO2 (R03425, EC 1.4.4.2). Catalysed by glycine cleavage system P protein (glycine dehydrogenase) subunit 1: GCU68_16400; glycine cleavage system P protein (glycine dehydrogenase) subunit 2: GCU68_16405.
2) [Protein]-S8-aminomethyldihydrolipoyllysine + Tetrahydrofolate <=> Dihydrolipoylprotein + 5,10-Methylenetetrahydrofolate + Ammonia (R04125, EC 2.1.2.10). Catalysed by glycine cleavage system T protein (aminomethyltransferase): gcvT (GCU68_14250), GCU68_08140.
3) Dihydrolipoylprotein => Lipoylprotein. Dihydrolipoylprotein + NAD+ <=> Lipoylprotein + NADH + H+ (R03815, EC 1.8.1.4). Catalysed by dihydrolipoyl dehydrogenase: lpdA (GCU68_07600).
4) From the substrate of step 2: Glycine + Tetrahydrofolate => Ammonia + 5,10-Methylenetetrahydrofolate. Glycine + Tetrahydrofolate + NAD+ <=> 5,10-Methylenetetrahydrofolate + Ammonia + CO2 + NADH + H+ (R01221, EC 1.4.1.27). Catalysed by glycine cleavage system P protein (glycine dehydrogenase) subunit 1: GCU68_16400; glycine cleavage system P protein (glycine dehydrogenase) subunit 2: GCU68_16405; dihydrolipoyl dehydrogenase: lpdA; glycine cleavage system T protein (aminomethyltransferase): gcvT, GCU68_08140; glycine cleavage system H protein: gcvH (GCU68_14245).

[Betaine degradation, bacteria, betaine => pyruvate (module M00975, partly present)]
1) Betaine => N,N-Dimethylglycine. Reaction R13016. No gene is listed for this step.
2) N,N-Dimethylglycine => Sarcosine. N,N-Dimethylglycine + Tetrahydrofolate + Oxygen <=> Sarcosine + 5,10-Methylenetetrahydrofolate + Hydrogen peroxide (R01564, EC 1.5.3.10). Catalysed by dimethylglycine oxidase: GCU68_06365.
3) Sarcosine => Glycine. Sarcosine + H2O + Oxygen <=> Glycine + Formaldehyde + Hydrogen peroxide (R00610, EC 1.5.3.1). Catalysed by sarcosine oxidase: solA (GCU68_06355).
4) Glycine <=> L-Serine. 5,10-Methylenetetrahydrofolate + Glycine + H2O <=> Tetrahydrofolate + L-Serine (R00945, EC 2.1.2.1). Catalysed by glycine hydroxymethyltransferase: GCU68_14170, GCU68_06390.
5) L-Serine => Pyruvate. L-Serine <=> Pyruvate + Ammonia (R00220, EC 4.3.1.19). Catalysed by threonine dehydratase: GCU68_01365, GCU68_02285, GCU68_06370.

[Serine biosynthesis, glycerate-3P => serine (module M00020, partly present)]
1) 3-Phospho-D-glycerate <=> 3-Phosphonooxypyruvate. 3-Phospho-D-glycerate + NAD+ <=> 3-Phosphonooxypyruvate + NADH + H+ (R01513, EC 1.1.1.95). Catalysed by D-3-phosphoglycerate dehydrogenase / 2-oxoglutarate reductase: GCU68_06610.
2) 3-Phosphonooxypyruvate <=> O-Phospho-L-serine. Reaction R04173. No gene is listed for this step.
3) O-Phospho-L-serine => L-Serine. O-Phospho-L-serine + H2O <=> L-Serine + Orthophosphate (R00582, EC 3.1.3.3). Catalysed by phosphoserine phosphatase: serB (GCU68_06590).

[Further reactions]
- L-Aspartate 4-semialdehyde => L-2,4-Diaminobutanoate. L-Glutamate + L-Aspartate 4-semialdehyde <=> 2-Oxoglutarate + L-2,4-Diaminobutanoate (R06977, EC 2.6.1.76). Catalysed by diaminobutyrate-2-oxoglutarate transaminase: GCU68_01395, GCU68_17925, GCU68_08380.
- Ectoine => N(alpha)-Acetyl-L-2,4-diaminobutyrate. Ectoine + H2O <=> N(alpha)-Acetyl-L-2,4-diaminobutyrate (R09800, EC 3.5.4.44). Catalysed by ectoine hydrolase: GCU68_01335.
- L-2,4-Diaminobutanoate => 1,3-Diaminopropane. L-2,4-Diaminobutanoate <=> 1,3-Diaminopropane + CO2 (R07650, EC 4.1.1.86). Catalysed by L-2,4-diaminobutyrate decarboxylase: GCU68_17920.
- 5-Hydroxyectoine <=> (2S,3S)-2-Acetamido-3-hydroxy-4-aminobutyrate. 5-Hydroxyectoine + H2O <=> (2S,3S)-2-Acetamido-3-hydroxy-4-aminobutyrate (R13638, EC 3.5.4.44). Catalysed by ectoine hydrolase: GCU68_01335.
- L-Threonine <=> Glycine. L-Threonine <=> Glycine + Acetaldehyde (R00751, EC 4.1.2.48). Catalysed by threonine aldolase: GCU68_05050.
- Aminoacetone => Methylglyoxal. Aminoacetone + H2O + Oxygen <=> Methylglyoxal + Ammonia + Hydrogen peroxide (R02529, EC 1.4.3.21). Catalysed by primary-amine oxidase: GCU68_08890.
- Glycine <=> Glyoxylate. Glycine + 2-Oxoglutarate <=> Glyoxylate + L-Glutamate (R00372, EC 2.6.1.44). Catalysed by alanine-glyoxylate transaminase / serine-glyoxylate transaminase / serine-pyruvate transaminase: GCU68_14850.
- Glycine <=> L-Allothreonine. L-Allothreonine <=> Glycine + Acetaldehyde (R06171, EC 4.1.2.48). Catalysed by threonine aldolase: GCU68_05050.
- L-Threonine => 2-Oxobutanoate. L-Threonine <=> 2-Oxobutanoate + Ammonia (R00996, EC 4.3.1.19). Catalysed by threonine dehydratase: GCU68_01365, GCU68_02285, GCU68_06370.
- L-Serine <=> Hydroxypyruvate. L-Serine + Pyruvate <=> Hydroxypyruvate + L-Alanine (R00585, EC 2.6.1.51). Catalysed by alanine-glyoxylate transaminase / serine-glyoxylate transaminase / serine-pyruvate transaminase: GCU68_14850.
- L-Serine <=> Glycine. L-Serine + Glyoxylate <=> Hydroxypyruvate + Glycine (R00588, EC 2.6.1.45). Catalysed by alanine-glyoxylate transaminase / serine-glyoxylate transaminase / serine-pyruvate transaminase: GCU68_14850.
- L-Serine => L-Tryptophan. L-Serine + Indoleglycerol phosphate <=> L-Tryptophan + D-Glyceraldehyde 3-phosphate + H2O (R02722, EC 4.2.1.20). Catalysed by tryptophan synthase alpha chain: GCU68_10275; tryptophan synthase beta chain: trpB (GCU68_02895), trpB (GCU68_10280).
- D-Glycerate => 2-Phospho-D-glycerate. D-Glycerate + ATP <=> 2-Phospho-D-glycerate + ADP (R08572, EC 2.7.1.165). Catalysed by glycerate 2-kinase: GCU68_00680.
- 2-Phospho-D-glycerate <=> 3-Phospho-D-glycerate (R01518, EC 5.4.2.12). Catalysed by 2,3-bisphosphoglycerate-independent phosphoglycerate mutase: GCU68_09330.

[Modules complete in this genome]
- Threonine biosynthesis, aspartate => homoserine => threonine (M00018)
- Glycine cleavage system (M00621)
